Organism: Zea mays
Source: MapMan bin assignment (MapMan store resource 537)

Genes assigned to this bin (1):
- LOC100282002 (uncharacterized LOC100282002)

MapMan bin: Redox homeostasis > thiol-based redox regulation > thioredoxin activities > Z-type thioredoxin
Identifier: 10.4.3.7
Parent bin: Redox homeostasis > thiol-based redox regulation > thioredoxin activities
